# Glycerophospholipid metabolism - Brucella sp. 2002734562
KEGG pathway bru00564
Organism: Brucella sp. 2002734562 (Prokaryotes > Bacteria > Alphaproteobacteria > Brucella)
Projected from a reference pathway through KEGG orthologs, so not all of it need apply to this organism.
Class: Metabolism > Lipid metabolism

[Phosphatidylcholine (PC) biosynthesis, PE => PC (module M00091, complete in this genome)]
(1) Phosphatidylethanolamine => Phosphatidyl-N-methylethanolamine. S-Adenosyl-L-methionine + Phosphatidylethanolamine <=> S-Adenosyl-L-homocysteine + Phosphatidyl-N-methylethanolamine (R02056, EC 2.1.1.17). Catalysed by phosphatidylethanolamine/phosphatidyl-N-methylethanolamine N-methyltransferase: BFS01_10140.
(2) Phosphatidyl-N-methylethanolamine => Phosphatidyl-N-dimethylethanolamine. S-Adenosyl-L-methionine + Phosphatidyl-N-methylethanolamine <=> S-Adenosyl-L-homocysteine + Phosphatidyl-N-dimethylethanolamine (R03424, EC 2.1.1.71). Catalysed by phosphatidylethanolamine/phosphatidyl-N-methylethanolamine N-methyltransferase: BFS01_10140.
(3) Phosphatidyl-N-dimethylethanolamine => Phosphatidylcholine. S-Adenosyl-L-methionine + Phosphatidyl-N-dimethylethanolamine <=> S-Adenosyl-L-homocysteine + Phosphatidylcholine (R01320, EC 2.1.1.71). Catalysed by phosphatidylethanolamine/phosphatidyl-N-methylethanolamine N-methyltransferase: BFS01_10140.

[Phosphatidylethanolamine (PE) biosynthesis, PA => PS => PE (module M00093, complete in this genome)]
(1) Phosphatidate => CDP-diacylglycerol. CTP + Phosphatidate <=> Diphosphate + CDP-diacylglycerol (R01799, EC 2.7.7.41). Catalysed by phosphatidate cytidylyltransferase: BFS01_05615.
(2) CDP-diacylglycerol => Phosphatidylserine. CDP-diacylglycerol + L-Serine <=> CMP + Phosphatidylserine (R01800, EC 2.7.8.8). Catalysed by CDP-diacylglycerol---serine O-phosphatidyltransferase: BFS01_02225.
(3) Phosphatidylserine => Phosphatidylethanolamine. Phosphatidylserine <=> Phosphatidylethanolamine + CO2 (R02055, EC 4.1.1.65). Catalysed by phosphatidylserine decarboxylase: BFS01_02220.

[Further reactions]
  1,2-Diacyl-sn-glycerol => Phosphatidate. ATP + 1,2-Diacyl-sn-glycerol <=> ADP + Phosphatidate (R02240, EC 2.7.1.107). Catalysed by diacylglycerol kinase (ATP): BFS01_04920.
  sn-Glycerol 3-phosphate <=> Glycerone phosphate. sn-Glycerol 3-phosphate + NAD+ <=> Glycerone phosphate + NADH + H+ (R00842, EC 1.1.1.94). Catalysed by glycerol-3-phosphate dehydrogenase (NAD(P)+): BFS01_09010.
  1-Acyl-sn-glycerol 3-phosphate => Phosphatidate. Phosphatidate + CoA <=> 1-Acyl-sn-glycerol 3-phosphate + Acyl-CoA (R02241, EC 2.3.1.51). Catalysed by 1-acyl-sn-glycerol-3-phosphate acyltransferase: BFS01_09505.
  sn-Glycerol 3-phosphate <=> Glycerone phosphate. sn-Glycerol 3-phosphate + NADP+ <=> Glycerone phosphate + NADPH + H+ (R00844, EC 1.1.1.94). Catalysed by glycerol-3-phosphate dehydrogenase (NAD(P)+): BFS01_09010.
  sn-Glycerol 3-phosphate <=> Glycerone phosphate. sn-Glycerol 3-phosphate + FAD <=> Glycerone phosphate + FADH2 (R00848, EC 1.1.5.3). Catalysed by glycerol-3-phosphate dehydrogenase: BFS01_00925.
  sn-Glycerol 3-phosphate => 1-Acyl-sn-glycerol 3-phosphate. Acyl phosphate + sn-Glycerol 3-phosphate <=> 1-Acyl-sn-glycerol 3-phosphate + Orthophosphate (R12241, EC 2.3.1.275). Catalysed by acyl phosphate:glycerol-3-phosphate acyltransferase: BFS01_13400.
  CDP-diacylglycerol => Phosphatidylglycerophosphate. CDP-diacylglycerol + sn-Glycerol 3-phosphate <=> CMP + Phosphatidylglycerophosphate (R01801, EC 2.7.8.5). Catalysed by CDP-diacylglycerol---glycerol-3-phosphate 3-phosphatidyltransferase: BFS01_03410.
  Phosphatidylglycerol => Cardiolipin. 2 Phosphatidylglycerol <=> Cardiolipin + Glycerol (R07390, EC 2.7.8.-). Catalysed by cardiolipin synthase A/B: BFS01_15175.
  CDP-diacylglycerol => Phosphatidylcholine. CDP-diacylglycerol + Choline <=> CMP + Phosphatidylcholine (R05794, EC 2.7.8.24). Catalysed by phosphatidylcholine synthase: BFS01_13545.

[Other genes on the map]
  BFS01_10635: lysophospholipase [K01048; EC 3.1.1.5]

[Modules complete in this genome]
  Phosphatidylcholine (PC) biosynthesis, PE => PC (M00091)
  Phosphatidylethanolamine (PE) biosynthesis, PA => PS => PE (M00093)
